Coenzyme F420 biosynthesis in Streptomyces asoensis

Class: Cofactor biosynthesis. Proteins placed by automatic annotation (unreviewed entries).

Member: 2-phospho-L-lactate transferase (EC 2.7.8.28). Genes: fbiA (G9272_18850, A0A6M4X172)
  enolpyruvoyl-2-diphospho-5'-guanosine + 7,8-didemethyl-8-hydroxy-5-deazariboflavin = dehydro coenzyme F420-0 + GMP + H(+) [RHEA:27510]
Member: phosphoenolpyruvate guanylyltransferase (EC 2.7.7.105). Genes: cofC (G9272_31680, A0A6M4WWE8)
  phosphoenolpyruvate + GTP + H(+) = enolpyruvoyl-2-diphospho-5'-guanosine + diphosphate [RHEA:30519]
Member: coenzyme F420-1:gamma-L-glutamate ligase (EC 6.3.2.34); coenzyme F420-0:L-glutamate ligase (EC 6.3.2.31); dehydro coenzyme F420 reductase (EC 1.3.8.17). Genes: fbiB (G9272_18855, A0A6M4WNW1)
  oxidized coenzyme F420-1 + GTP + L-glutamate = oxidized coenzyme F420-2 + GDP + phosphate + H(+) [RHEA:30523]
  oxidized coenzyme F420-0 + GTP + L-glutamate = oxidized coenzyme F420-1 + GDP + phosphate + H(+) [RHEA:30555]
  oxidized coenzyme F420-0 + FMN + H(+) = dehydro coenzyme F420-0 + FMNH2 [RHEA:60360]
